Organism: Aquilegia oxysepala
Source: MapMan bin assignment (PLAZA 5.0)

Genes assigned to this bin (3):
- Aqoxy2G02953
- Aqoxy5G00749
- Aqoxy5G04337

MapMan bin: RNA processing > pre-mRNA splicing > spliceosome-associated non-snRNP factor activities > splicing factor (SR30/34)
Identifier: 16.2.6.1
Parent bin: RNA processing > pre-mRNA splicing > spliceosome-associated non-snRNP factor activities
